Organism: Thalassococcus profundi. Proteins placed by automatic annotation (unreviewed entries).

Member: L-erythrulose-1-phosphate isomerase (EC 5.3.1.33). Genes: tpiA (DU478_06360, A0A369TWK4)
  L-erythrulose 1-phosphate = D-erythrulose 4-phosphate [RHEA:49588]

Pathway: erythritol degradation (carbohydrate metabolism) in Thalassococcus profundi.
